Protoporphyrin-IX biosynthesis in Duganella alba

Class: Porphyrin-containing compound metabolism. Proteins placed by automatic annotation (unreviewed entries).

Sub-pathway: 5-aminolevulinate from L-glutamyl-tRNA(Glu)
Step 1 of 2: glutamyl-tRNA reductase (EC 1.2.1.70). Genes: hemA (GJ697_03480, A0A6L5QCR2)
  (S)-4-amino-5-oxopentanoate + tRNA(Glu) + NADP(+) = L-glutamyl-tRNA(Glu) + NADPH + H(+) [RHEA:12344]
Step 2 of 2: glutamate-1-semialdehyde 2,1-aminomutase (EC 5.4.3.8). Genes: hemL (GJ697_26415, A0A6L5QNE3)
  (S)-4-amino-5-oxopentanoate = 5-aminolevulinate [RHEA:14265]

Sub-pathway: coproporphyrinogen-III from 5-aminolevulinate
Step 1 of 4: porphobilinogen synthase (EC 4.2.1.24). Genes: hemB (GJ697_09360, A0A6L5QET6)
  2 5-aminolevulinate = porphobilinogen + 2 H2O + H(+) [RHEA:24064]
Step 2 of 4: hydroxymethylbilane synthase (EC 2.5.1.61). Genes: hemC (GJ697_13590, A0A6L5QGL1)
  4 porphobilinogen + H2O = hydroxymethylbilane + 4 NH4(+) [RHEA:13185]
Step 3 of 4: uroporphyrinogen-III synthase (EC 4.2.1.75). Genes: GJ697_13585 (A0A6L5QH75)
  hydroxymethylbilane = uroporphyrinogen III + H2O [RHEA:18965]
Step 4 of 4: uroporphyrinogen decarboxylase (EC 4.1.1.37). Genes: hemE (GJ697_15645, A0A6L5QHP3), hemE (GJ697_22240, A0A6L5QLL9)
  uroporphyrinogen III + 4 H(+) = coproporphyrinogen III + 4 CO2 [RHEA:19865]

Sub-pathway: protoporphyrinogen-IX from coproporphyrinogen-III (AdoMet route)
Step 1 of 1: coproporphyrinogen dehydrogenase (EC 1.3.98.3). Genes: hemN (GJ697_20050, A0A6L5QK18), hemN (GJ697_27795, A0A6L5QP33)
  coproporphyrinogen III + 2 S-adenosyl-L-methionine = protoporphyrinogen IX + 2 5'-deoxyadenosine + 2 L-methionine + 2 CO2 [RHEA:15425]

Sub-pathway: protoporphyrinogen-IX from coproporphyrinogen-III (O2 route)
Step 1 of 1: coproporphyrinogen oxidase (EC 1.3.3.3). Genes: hemF (GJ697_05970, A0A6L5QC96)
  coproporphyrinogen III + O2 + 2 H(+) = protoporphyrinogen IX + 2 CO2 + 2 H2O [RHEA:18257]

Sub-pathway: protoporphyrin-IX from protoporphyrinogen-IX
Step 1 of 1. Genes: GJ697_21135 (A0A6L5QM37), GJ697_28960 (A0A6L5QQ96)
  protoporphyrinogen IX + 3 A = protoporphyrin IX + 3 AH2 [RHEA:62000]
